Organism: Solanum tuberosum
Source: MapMan bin assignment (PLAZA 5.0)

Genes assigned to this bin (1):
- LOC102586600 (choline transporter-like protein 2)

MapMan bin: Solute transport > carrier-mediated transport > choline transporter (CHER/CTL1)
Identifier: 24.2.25
Parent bin: Solute transport > carrier-mediated transport
